# Carbapenem biosynthesis - Pseudopedobacter saltans
KEGG pathway psn00332
Organism: Pseudopedobacter saltans (Prokaryotes > Bacteria > Bacteroidota > Pseudopedobacter)
Projected from a reference pathway through KEGG orthologs, so not all of it need apply to this organism.
Class: Metabolism > Biosynthesis of other secondary metabolites

Carbapenems are broad-spectrum beta-lactam antibiotics, which are often considered as the antibiotics of last resort. A naturally occurring carbapenem, thienamycin, was first discovered in Streptomyces cattleya. This diagram shows how a simple carbapenem, carbapenem-3-carboxylate, is synthesized from malonyl-CoA and pyrroline-5-carboxylate. For structurally complex carbapenems, such as thienamycin, olivanic acid, epi-thienamycin and carbapenems of the OA-6129 group, uncertainty remains about the mechanism and timing for the inversion of the C-5 carbapenam bridgehead, the desaturation of the C-2/C-3 bond and the attachment of the C-2 and C-6 side chains.

Reactions:
* L-Glutamate => L-Glutamyl 5-phosphate. ATP + L-Glutamate <=> ADP + L-Glutamyl 5-phosphate (R00239, EC 2.7.2.11). Catalysed by glutamate 5-kinase: Pedsa_0763.
* L-Glutamyl 5-phosphate => L-Glutamate 5-semialdehyde. L-Glutamate 5-semialdehyde + Orthophosphate + NADP+ <=> L-Glutamyl 5-phosphate + NADPH + H+ (R03313, EC 1.2.1.41). Catalysed by glutamate-5-semialdehyde dehydrogenase: Pedsa_0764.
